KDO(2)-lipid A biosynthesis in Mergibacter septicus

Class: Glycolipid biosynthesis. Proteins placed by automatic annotation (unreviewed entries).

Sub-pathway: KDO(2)-lipid A from CMP-3-deoxy-D-manno-octulosonate and lipid IV(A)
Step 3 of 4: Kdo2-lipid IVA acyltransferase (EC 2.3.1.241). Genes: lpxL (CEP48_04690, A0A8D4J293)
  an alpha-Kdo-(2->4)-alpha-Kdo-(2->6)-lipid IVA + a fatty acyl-[ACP] = an alpha-Kdo-(2->4)-alpha-Kdo-(2->6)-(acyl)-lipid IVA + holo-[ACP] [RHEA:69396]
Step 4 of 4: acyl-Kdo2-lipid IVA acyltransferase (EC 2.3.1.243). Genes: msbB (CEP48_02745, A0A8E3S7Z5)
  an alpha-Kdo-(2->4)-alpha-Kdo-(2->6)-(acyl)-lipid IVA + a fatty acyl-[ACP] = an alpha-Kdo-(2->4)-alpha-Kdo-(2->6)-lipid A + holo-[ACP] [RHEA:69400]

Not placed at a step:
Other members. Genes: acpP (CEP48_06785, A0A8E3MDK7)
